Organism: Ipomoea triloba

Inferred computationally, by protein orthology, from the curated rice pathway; names of forms and residue numbers follow that pathway's proteins.

Steps:

Step 1. trans->(E)-beta-caryophyllene+diphosphate
Inputs: FAPP
Outputs: PPi + (E)-beta-caryophyllene
Compartment: plastid stroma
Catalyst: itb12g15090, carbon-oxygen lyase activity, acting on phosphates (EC 4.2.3)
Where:
  FAPP = 2-trans,6-trans-farnesyl diphosphate(3-)
  (E)-beta-caryophyllene = (-)-beta-caryophyllene

Participating genes (1): itb12g15090

Name of the pathway: Oleoresin sesquiterpene volatiles biosynthesis
Plant Reactome R-ITR-1119328; GO: sesquiterpene biosynthetic process (GO:0051762)

Parent pathway: Secondary metabolism